# Glycolysis / Gluconeogenesis - Brachybacterium sp. SGAir0954
KEGG pathway brr00010
Organism: Brachybacterium sp. SGAir0954 (Prokaryotes > Bacteria > Actinomycetota > Brachybacterium)
Genes are placed on KEGG's reference pathway by orthology. The organism may not use every step.
Class: Metabolism > Carbohydrate metabolism

## Glycolysis (Embden-Meyerhof pathway), glucose => pyruvate (module M00001, complete in this genome)
1. alpha-D-Glucose => alpha-D-Glucose 6-phosphate. ATP + alpha-D-Glucose <=> ADP + alpha-D-Glucose 6-phosphate (R01786, EC 2.7.1.2). Catalysed by glucokinase: C1N80_11810. Alternatively: Polyphosphate + alpha-D-Glucose <=> Polyphosphate + alpha-D-Glucose 6-phosphate (R02189, EC 2.7.1.63). Catalysed by polyphosphate glucokinase: C1N80_10655.
2. alpha-D-Glucose 6-phosphate <=> D-Fructose 6-phosphate (R13199, EC 5.3.1.9). Catalysed by glucose-6-phosphate isomerase: C1N80_13315.
3. D-Fructose 6-phosphate => D-Fructose 1,6-bisphosphate. ATP + D-Fructose 6-phosphate <=> ADP + D-Fructose 1,6-bisphosphate (R00756, EC 2.7.1.11). Catalysed by 6-phosphofructokinase 2: C1N80_07845.
4. D-Fructose 1,6-bisphosphate <=> Glycerone phosphate + D-Glyceraldehyde 3-phosphate (R01068, EC 4.1.2.13). Catalysed by fructose-bisphosphate aldolase, class II: C1N80_05775.
5. Glycerone phosphate <=> D-Glyceraldehyde 3-phosphate. D-Glyceraldehyde 3-phosphate <=> Glycerone phosphate (R01015, EC 5.3.1.1). Catalysed by triosephosphate isomerase (TIM): C1N80_11335.
6. D-Glyceraldehyde 3-phosphate <=> 3-Phospho-D-glyceroyl phosphate. D-Glyceraldehyde 3-phosphate + Orthophosphate + NAD+ <=> 3-Phospho-D-glyceroyl phosphate + NADH + H+ (R01061, EC 1.2.1.12). Catalysed by glyceraldehyde 3-phosphate dehydrogenase (phosphorylating): gap (C1N80_11345).
7. 3-Phospho-D-glyceroyl phosphate <=> 3-Phospho-D-glycerate. ATP + 3-Phospho-D-glycerate <=> ADP + 3-Phospho-D-glyceroyl phosphate (R01512, EC 2.7.2.3). Catalysed by phosphoglycerate kinase: pgk (C1N80_11340).
8. 3-Phospho-D-glycerate <=> 2-Phospho-D-glycerate. 2-Phospho-D-glycerate <=> 3-Phospho-D-glycerate (R01518, EC 5.4.2.11). Catalysed by 2,3-bisphosphoglycerate-dependent phosphoglycerate mutase: C1N80_14495.
9. 2-Phospho-D-glycerate <=> Phosphoenolpyruvate. 2-Phospho-D-glycerate <=> Phosphoenolpyruvate + H2O (R00658, EC 4.2.1.11). Catalysed by enolase 1/2/3: C1N80_12200.
10. Phosphoenolpyruvate => Pyruvate. ATP + Pyruvate <=> ADP + Phosphoenolpyruvate (R00200, EC 2.7.1.40). Catalysed by pyruvate kinase: pyk (C1N80_11455).

## Pyruvate oxidation, pyruvate => acetyl-CoA (module M00307, complete in this genome)
1. Pyruvate + Thiamin diphosphate => 2-(alpha-Hydroxyethyl)thiamine diphosphate. Pyruvate + Thiamin diphosphate <=> 2-(alpha-Hydroxyethyl)thiamine diphosphate + CO2 (R00014, EC 1.2.4.1). Catalysed by pyruvate dehydrogenase E1 component: aceE (C1N80_10600).
2. 2-(alpha-Hydroxyethyl)thiamine diphosphate + Enzyme N6-(lipoyl)lysine <=> [Dihydrolipoyllysine-residue acetyltransferase] S-acetyldihydrolipoyllysine + Thiamin diphosphate (R03270, EC 1.2.4.1). Catalysed by pyruvate dehydrogenase E1 component: aceE.
3. [Dihydrolipoyllysine-residue acetyltransferase] S-acetyldihydrolipoyllysine <=> Acetyl-CoA + Enzyme N6-(dihydrolipoyl)lysine. Acetyl-CoA + Enzyme N6-(dihydrolipoyl)lysine <=> CoA + [Dihydrolipoyllysine-residue acetyltransferase] S-acetyldihydrolipoyllysine (R02569, EC 2.3.1.12). Catalysed by pyruvate dehydrogenase E2 component (dihydrolipoyllysine-residue acetyltransferase): sucB (C1N80_10735).
- Alternative to steps 1-3: Pyruvate => Acetyl-CoA. Pyruvate + CoA + NAD+ <=> Acetyl-CoA + CO2 + NADH + H+ (R00209, EC 1.2.1.104). Catalysed by pyruvate dehydrogenase E1 component: aceE; dihydrolipoyl dehydrogenase: lpdA (C1N80_10740); pyruvate dehydrogenase E2 component (dihydrolipoyllysine-residue acetyltransferase): sucB.
4. Enzyme N6-(dihydrolipoyl)lysine <=> Enzyme N6-(lipoyl)lysine. Enzyme N6-(dihydrolipoyl)lysine + NAD+ <=> Enzyme N6-(lipoyl)lysine + NADH + H+ (R07618, EC 1.8.1.4). Catalysed by dihydrolipoyl dehydrogenase: lpdA.

## Further reactions
- alpha-D-Glucose <=> beta-D-Glucose (R01602, EC 5.1.3.3). Catalysed by aldose 1-epimerase: C1N80_12500.
- beta-D-Glucose => beta-D-Glucose 6-phosphate. ATP + beta-D-Glucose <=> ADP + beta-D-Glucose 6-phosphate (R01600, EC 2.7.1.2). Catalysed by glucokinase: C1N80_11810.
- beta-D-Glucose => beta-D-Glucose 6-phosphate. Polyphosphate + beta-D-Glucose <=> Polyphosphate + beta-D-Glucose 6-phosphate (R02187, EC 2.7.1.63). Catalysed by polyphosphate glucokinase: C1N80_10655.
- alpha-D-Glucose 6-phosphate <=> beta-D-Glucose 6-phosphate (R02739, EC 5.1.3.15, 5.3.1.9). Catalysed by glucose-6-phosphate 1-epimerase: C1N80_11725; glucose-6-phosphate isomerase: C1N80_13315.
- alpha-D-Glucose 6-phosphate <=> beta-D-Fructose 6-phosphate (R02740, EC 5.3.1.9). Catalysed by glucose-6-phosphate isomerase: C1N80_13315.
- D-Fructose 6-phosphate <=> D-Fructose 1,6-bisphosphate. Diphosphate + D-Fructose 6-phosphate <=> Orthophosphate + D-Fructose 1,6-bisphosphate (R00764, EC 2.7.1.90). Catalysed by diphosphate-dependent phosphofructokinase: C1N80_09100.
- Pyruvate <=> Phosphoenolpyruvate. ATP + Pyruvate + H2O <=> AMP + Phosphoenolpyruvate + Orthophosphate (R00199, EC 2.7.9.2). Catalysed by pyruvate, water dikinase: C1N80_02975.
- Acetate => Acetyl-CoA. ATP + Acetate + CoA <=> AMP + Diphosphate + Acetyl-CoA (R00235, EC 6.2.1.1). Catalysed by acetyl-CoA synthetase: acs (C1N80_12640), acs (C1N80_05335).
- Acetaldehyde <=> Acetate. Acetaldehyde + NAD+ + H2O <=> Acetate + NADH + H+ (R00710, EC 1.2.1.3). Catalysed by aldehyde dehydrogenase (NAD+): C1N80_03915.
- Acetaldehyde <=> Acetate. Acetaldehyde + NADP+ + H2O <=> Acetate + NADPH + H+ (R00711, EC 1.2.1.-). Catalysed by aldehyde dehydrogenase: C1N80_00050.
- (S)-Lactate <=> Pyruvate. (S)-Lactate + NAD+ <=> Pyruvate + NADH + H+ (R00703, EC 1.1.1.27). Catalysed by L-lactate dehydrogenase: C1N80_07730.
- Ethanol <=> Acetaldehyde. Ethanol + NADP+ <=> Acetaldehyde + NADPH + H+ (R00746, EC 1.1.1.2). Catalysed by alcohol dehydrogenase (NADP+): C1N80_09665.
- Ethanol <=> Acetaldehyde. Ethanol + NAD+ <=> Acetaldehyde + NADH + H+ (R00754, EC 1.1.1.1). Catalysed by alcohol dehydrogenase, propanol-preferring: C1N80_00055.
- D-Glucose 1-phosphate <=> alpha-D-Glucose 6-phosphate (R00959, EC 5.4.2.2). Catalysed by phosphoglucomutase: C1N80_15160.

## Modules complete in this genome
- Glycolysis, core module involving three-carbon compounds (M00002)
- Glycolysis (Embden-Meyerhof pathway), glucose => pyruvate (M00001)
- Pyruvate oxidation, pyruvate => acetyl-CoA (M00307)
